Arginine biosynthesis in Deinococcus radiodurans R1 ATCC 13939 DSM 20539

Genome GCF_000008565.1 (Deinococcota); 12 of 12 orthologous groups present.

- ArgA, N-acetylglutamate synthase (COG1246; EC 2.3.1.1): DR_RS03545 (WP_010887326.1, 160 aa), DR_RS03550 (WP_027479494.1, 151 aa), DR_RS03555 (WP_010887328.1, 176 aa), DR_RS05870 (WP_034349593.1, 323 aa)
  L-glutamate + acetyl-CoA = N-acetyl-L-glutamate + CoA + H(+)
- ArgJ, Glutamate N-acetyltransferase (ornithine transacetylase) (COG1364; EC 2.3.1.1;EC 2.3.1.35): DR_RS08705 (WP_010888339.1, 389 aa)
  L-glutamate + acetyl-CoA = N-acetyl-L-glutamate + CoA + H(+); N(2)-acetyl-L-ornithine + L-glutamate = N-acetyl-L-glutamate + L-ornithine
- ArgB, N-acetylglutamate kinase (COG0548; EC 2.7.2.8): DR_RS07285 (WP_010888059.1, 267 aa), DR_RS12560 (WP_010889067.1, 249 aa)
  N-acetyl-L-glutamate + ATP = N-acetyl-L-glutamyl 5-phosphate + ADP
- ArgC, N-acetyl-gamma-glutamylphosphate reductase (COG0002; EC 1.2.1.38): DR_RS00415 (WP_010886726.1, 306 aa), DR_RS04975 (WP_010887608.1, 348 aa)
  N-acetyl-L-glutamate 5-semialdehyde + phosphate + NADP(+) = N-acetyl-L-glutamyl 5-phosphate + NADPH + H(+)
- ArgD, Acetylornithine aminotransferase (COG0160; EC 2.6.1.11): DR_RS13720 (WP_010889289.1, 454 aa)
  N(2)-acetyl-L-ornithine + 2-oxoglutarate = N-acetyl-L-glutamate 5-semialdehyde + L-glutamate
- ArgD, Acetylornithine aminotransferase (COG4992; EC 2.6.1.11;EC 2.6.1.17): DR_RS04105 (WP_034350363.1, 429 aa), DR_RS07255 (WP_034350448.1, 491 aa)
  N(2)-acetyl-L-ornithine + 2-oxoglutarate = N-acetyl-L-glutamate 5-semialdehyde + L-glutamate; N-succinyl-(2S,6S)-2,6-diaminopimelate + 2-oxoglutarate = (S)-2-succinylamino-6-oxoheptanedioate + L-glutamate
- ArgE, Acetylornithine deacetylase (COG0624; EC 3.5.1.16): DR_RS05960 (WP_010887797.1, 416 aa), DR_RS07245 (WP_010888052.1, 362 aa), DR_RS10330 (WP_010888650.1, 463 aa), DR_RS10375 (WP_010888658.1, 459 aa), DR_RS12830 (WP_010889118.1, 370 aa)
  N(2)-acetyl-L-ornithine + H2O = L-ornithine + acetate
- CarA, Carbamoylphosphate synthase small subunit (COG0505; EC 6.3.5.5): DR_RS03560 (WP_010887329.1, 394 aa)
  hydrogencarbonate + L-glutamine + 2 ATP + H2O = carbamoyl phosphate + L-glutamate + 2 ADP + phosphate + 2 H(+)
- CarB, Carbamoylphosphate synthase large subunit (COG0458; EC 6.3.5.5): DR_RS03480 (WP_010887313.1, 1024 aa)
  hydrogencarbonate + L-glutamine + 2 ATP + H2O = carbamoyl phosphate + L-glutamate + 2 ADP + phosphate + 2 H(+)
- ArgF, Ornithine carbamoyltransferase (COG0078; EC 2.1.3.3): DR_RS00425 (WP_162177765.1, 340 aa)
  carbamoyl phosphate + L-ornithine = L-citrulline + phosphate + H(+)
- ArgG, Argininosuccinate synthase (COG0137; EC 6.3.4.5): DR_RS03510 (WP_010887319.1, 402 aa)
  L-citrulline + L-aspartate + ATP = 2-(N(omega)-L-arginino)succinate + AMP + diphosphate + H(+)
- ArgH, Argininosuccinate lyase (COG0165; EC 4.3.2.1): DR_RS03530 (WP_027479496.1, 471 aa)
  2-(N(omega)-L-arginino)succinate = fumarate + L-arginine
